# Cdc5l
Organism: Mus musculus (translated from human by orthology)
Modification: phosphorylation
Evidence: text mining, prediction, high-throughput screens or automatic expansion of pathway diagrams; not curated as such by hand; the effect may be indirect
Protein name: Cell division cycle 5-like protein

Proteins and sites reported downstream:
Snca: Ser129 [Sparser; PMID 25915624]